Glyoxylate and dicarboxylate metabolism - Teichococcus cervicalis
KEGG pathway rcv00630
Organism: Teichococcus cervicalis (Prokaryotes > Bacteria > Alphaproteobacteria > Roseomonas)
Derived from the reference map by orthology, which does not show that the pathway is active here.
Class: Metabolism > Carbohydrate metabolism

## Glyoxylate cycle (module M00012, complete in this genome)
Step 1: Acetyl-CoA + Oxaloacetate <=> Citrate. Citrate + CoA <=> Acetyl-CoA + H2O + Oxaloacetate (R00351, EC 2.3.3.1, 2.3.3.5). Catalysed by citrate synthase: PFY06_19990, gltA (PFY06_12815), PFY06_13030.
Step 2: Citrate <=> cis-Aconitate. Citrate <=> cis-Aconitate + H2O (R01325, EC 4.2.1.3). Catalysed by aconitate hydratase: acnA (PFY06_05955).
Step 3: cis-Aconitate <=> Isocitrate. Isocitrate <=> cis-Aconitate + H2O (R01900, EC 4.2.1.3). Catalysed by aconitate hydratase: acnA.
Step 4: Isocitrate => Glyoxylate. Isocitrate <=> Succinate + Glyoxylate (R00479, EC 4.1.3.1). Catalysed by isocitrate/methylisocitrate lyase: aceA (PFY06_02465).
Step 5: Acetyl-CoA + Glyoxylate <=> (S)-Malate. (S)-Malate + CoA <=> Acetyl-CoA + H2O + Glyoxylate (R00472, EC 2.3.3.9). Catalysed by malate synthase: PFY06_14785.
Step 6: (S)-Malate <=> Oxaloacetate. (S)-Malate + NAD+ <=> Oxaloacetate + NADH + H+ (R00342, EC 1.1.1.37). Catalysed by malate dehydrogenase: mdh (PFY06_05225).

## Photorespiration (module M00532, partly present)
Step 1: D-Ribulose 1,5-bisphosphate => 2-Phosphoglycolate + 3-Phospho-D-glycerate. Reaction R03140. No gene is listed for this step.
Step 2: 2-Phosphoglycolate => Glycolate. 2-Phosphoglycolate + H2O <=> Glycolate + Orthophosphate (R01334, EC 3.1.3.18). Catalysed by phosphoglycolate phosphatase: gph (PFY06_07710), PFY06_09705.
Step 3: Glycolate + Oxygen <=> Glyoxylate + Hydrogen peroxide (R00475, EC 1.1.3.15). Catalysed by glycolate dehydrogenase FAD-linked subunit: PFY06_04050; glycolate dehydrogenase FAD-binding subunit: PFY06_04055; glycolate dehydrogenase iron-sulfur subunit: glcF (PFY06_04060).
Step 4: Hydrogen peroxide => Oxygen. 2 Hydrogen peroxide <=> Oxygen + 2 H2O (R00009, EC 1.11.1.6). Catalysed by catalase: PFY06_18300.
Step 5: From the product of step 3: Glyoxylate + L-Glutamate => 2-Oxoglutarate + Glycine. Glycine + 2-Oxoglutarate <=> Glyoxylate + L-Glutamate (R00372, EC 2.6.1.44). Catalysed by alanine-glyoxylate transaminase / serine-glyoxylate transaminase / serine-pyruvate transaminase: PFY06_07775.
Alternative to step 5: Glyoxylate => Glycine. L-Alanine + Glyoxylate <=> Pyruvate + Glycine (R00369, EC 2.6.1.44). Catalysed by alanine-glyoxylate transaminase / serine-glyoxylate transaminase / serine-pyruvate transaminase: PFY06_07775.
Step 6: Glycine => L-Serine. 5,10-Methylenetetrahydrofolate + Glycine + H2O <=> Tetrahydrofolate + L-Serine (R00945, EC 2.1.2.1). Catalysed by glycine hydroxymethyltransferase: PFY06_06990.
Step 7: L-Serine + Glyoxylate <=> Hydroxypyruvate + Glycine (R00588, EC 2.6.1.45). Catalysed by alanine-glyoxylate transaminase / serine-glyoxylate transaminase / serine-pyruvate transaminase: PFY06_07775.
Step 8: Hydroxypyruvate => D-Glycerate. D-Glycerate + NAD+ <=> Hydroxypyruvate + NADH + H+ (R01388, EC 1.1.1.81). Catalysed by glyoxylate/hydroxypyruvate reductase: PFY06_13320. Alternatively: D-Glycerate + NADP+ <=> Hydroxypyruvate + NADPH + H+ (R01392, EC 1.1.1.79, 1.1.1.81). Catalysed by glyoxylate/hydroxypyruvate reductase: PFY06_13320.
Step 9: D-Glycerate => 3-Phospho-D-glycerate. Reaction R01514. No gene is listed for this step.
Step 10: From the product of step 7: Glycine => Ammonia. Glycine + Tetrahydrofolate + NAD+ <=> 5,10-Methylenetetrahydrofolate + Ammonia + CO2 + NADH + H+ (R01221, EC 1.4.1.27). Catalysed by glycine cleavage system P protein (glycine dehydrogenase): gcvP (PFY06_14875); dihydrolipoyl dehydrogenase: lpdA (PFY06_05265), lpdA (PFY06_09155); glycine cleavage system T protein (aminomethyltransferase): gcvT (PFY06_14885); glycine cleavage system H protein: gcvH (PFY06_14880).

## Further reactions
Acetyl-CoA => Acetoacetyl-CoA. 2 Acetyl-CoA <=> CoA + Acetoacetyl-CoA (R00238, EC 2.3.1.9). Catalysed by acetyl-CoA C-acetyltransferase: PFY06_16485, PFY06_17695, PFY06_02220, PFY06_04130.
Acetoacetyl-CoA => (R)-3-Hydroxybutanoyl-CoA. (R)-3-Hydroxybutanoyl-CoA + NADP+ <=> Acetoacetyl-CoA + NADPH + H+ (R01977, EC 1.1.1.36). Catalysed by acetoacetyl-CoA reductase: phbB (PFY06_04075).
Formate <=> CO2. Formate + NAD+ <=> H+ + CO2 + NADH (R00519, EC 1.17.1.9). Catalysed by formate dehydrogenase major subunit: PFY06_02085; formate dehydrogenase iron-sulfur subunit: fdh3B (PFY06_02090); formate dehydrogenase subunit gamma: PFY06_02095.
Glycolate <=> Glyoxylate. Glycolate + NADP+ <=> Glyoxylate + NADPH + H+ (R00465, EC 1.1.1.79). Catalysed by glyoxylate/hydroxypyruvate reductase: PFY06_13320.
Glycolate => Glyoxylate. Glycolate + Acceptor <=> Glyoxylate + Reduced acceptor (R00476, EC 1.1.99.14). Catalysed by glycolate dehydrogenase FAD-linked subunit: PFY06_04050; glycolate dehydrogenase FAD-binding subunit: PFY06_04055; glycolate dehydrogenase iron-sulfur subunit: glcF.
L-Glutamate => L-Glutamine. ATP + L-Glutamate + Ammonia <=> ADP + Orthophosphate + L-Glutamine (R00253, EC 6.3.1.2). Catalysed by glutamine synthetase: glnA (PFY06_11145).
Hydroxypyruvate <=> 2-Hydroxy-3-oxopropanoate (R01394, EC 5.3.1.22). Catalysed by hydroxypyruvate isomerase: PFY06_09420.
D-Glycerate <=> 2-Hydroxy-3-oxopropanoate. D-Glycerate + NAD+ <=> 2-Hydroxy-3-oxopropanoate + NADH + H+ (R01745, EC 1.1.1.60). Catalysed by 2-hydroxy-3-oxopropionate reductase: PFY06_09415.
D-Glycerate <=> 2-Hydroxy-3-oxopropanoate. D-Glycerate + NADP+ <=> 2-Hydroxy-3-oxopropanoate + NADPH + H+ (R01747, EC 1.1.1.60). Catalysed by 2-hydroxy-3-oxopropionate reductase: PFY06_09415.
D-Glycerate => 2-Phospho-D-glycerate. D-Glycerate + ATP <=> 2-Phospho-D-glycerate + ADP (R08572, EC 2.7.1.165). Catalysed by glycerate 2-kinase: PFY06_08690.
Acetate => Acetyl-CoA. ATP + Acetate + CoA <=> AMP + Diphosphate + Acetyl-CoA (R00235, EC 6.2.1.1). Catalysed by acetyl-CoA synthetase: acs (PFY06_01035).
4-Hydroxy-2-oxoglutarate <=> Pyruvate + Glyoxylate (R00470, EC 4.1.3.42). Catalysed by 2-dehydro-3-deoxyphosphogluconate aldolase / (4S)-4-hydroxy-2-oxoglutarate aldolase: eda (PFY06_17890), PFY06_09350.
N-Formylderivatives => Formate. Formamide + H2O <=> Formate + Ammonia (R00524, EC 3.5.1.49). Catalysed by formamidase: PFY06_12665.
N-Formylderivatives => Formate. 10-Formyltetrahydrofolate + H2O <=> Formate + Tetrahydrofolate (R00944, EC 3.5.1.10). Catalysed by formyltetrahydrofolate deformylase: purU (PFY06_07550).
N-Formylderivatives => Formate. L-Formylkynurenine + H2O <=> Formate + L-Kynurenine (R01959, EC 3.5.1.9). Catalysed by arylformamidase: PFY06_01665.
meso-Tartaric acid <=> 2-Hydroxy-3-oxosuccinate. meso-Tartaric acid + NAD+ <=> 2-Hydroxy-3-oxosuccinate + NADH + H+ (R02545, EC 1.1.1.93). Catalysed by tartrate dehydrogenase/decarboxylase / D-malate dehydrogenase: PFY06_02625, PFY06_13365.
(R,R)-Tartaric acid <=> 2-Hydroxy-3-oxosuccinate. (R,R)-Tartaric acid + NAD+ <=> 2-Hydroxy-3-oxosuccinate + NADH + H+ (R06180, EC 1.1.1.93). Catalysed by tartrate dehydrogenase/decarboxylase / D-malate dehydrogenase: PFY06_02625, PFY06_13365.

## Compounds on the reference map, across all species
Oxygen; CO2; Ammonia; Pyruvate; Acetyl-CoA; L-Glutamate; 2-Oxoglutarate; Hydrogen peroxide; Acetate; Oxaloacetate; Glycine; Succinate; Glyoxylate; Formate; L-Glutamine; L-Serine; Succinyl-CoA; Propanoyl-CoA; Glycerone phosphate; Butanoyl-CoA; (S)-Malate; Citrate; Glycolate; Hydroxypyruvate; 3-Phospho-D-glycerate; Oxalate; D-Glycerate; Glycolaldehyde; Isocitrate; Oxalyl-CoA; Acetoacetyl-CoA; cis-Aconitate; meso-Tartaric acid; 2-Phospho-D-glycerate; (S)-Methylmalonyl-CoA; Formyl-CoA; Crotonoyl-CoA; Pentanoyl-CoA; (R,R)-Tartaric acid; Dihydroxyfumarate; 2-Phosphoglycolate; 4-Hydroxy-2-oxoglutarate; 2-Hydroxy-3-oxopropanoate; D-Ribulose 1,5-bisphosphate; (R)-Methylmalonyl-CoA; Ethylene glycol; Mesaconate; 3-Ethylmalate; 3-Oxalomalate; 3-Propylmalate; Formyl phosphate; 2-Hydroxy-3-oxoadipate; 2-Hydroxy-3-oxosuccinate; trans-2,3-Epoxysuccinate; (R)-3-Hydroxybutanoyl-CoA; L-threo-3-Methylaspartate; L-Malyl-CoA; L-erythro-3-Methylmalyl-CoA; 2-Methylfumaryl-CoA; N-Formylderivatives; (2S)-Ethylmalonyl-CoA; (2S)-Methylsuccinyl-CoA; (2R)-Ethylmalonyl-CoA; D-Ribulose 1-phosphate

## Modules complete in this genome
Glyoxylate cycle (M00012)
Glycine cleavage system (M00621)

## Related pathways
Glycolysis / Gluconeogenesis; Citrate cycle (TCA cycle); Pentose phosphate pathway; Ascorbate and aldarate metabolism; Fatty acid degradation; Purine metabolism; Alanine, aspartate and glutamate metabolism; Glycine, serine and threonine metabolism; Pyruvate metabolism; Carbon fixation by Calvin cycle; Vitamin B6 metabolism; Nitrogen metabolism
